# Chloroalkane and chloroalkene degradation - Vagococcus lutrae
KEGG pathway vlu00625
Organism: Vagococcus lutrae (Prokaryotes > Bacteria > Bacilli > Vagococcus)
Genes are placed on KEGG's reference pathway by orthology. The organism may not use every step.
Only part of this genome's gene assignments is listed here.
Class: Metabolism > Xenobiotics biodegradation and metabolism

Reactions
* trans-3-Chloro-2-propene-1-ol => trans-3-Chloroallyl aldehyde. trans-3-Chloro-2-propene-1-ol + NAD+ <=> trans-3-Chloroallyl aldehyde + NADH + H+ (R05233, EC 1.1.1.1). Catalysed by acetaldehyde dehydrogenase / alcohol dehydrogenase: adhE (M2919_04865).
* cis-3-Chloro-2-propene-1-ol => cis-3-Chloroallyl aldehyde. cis-3-Chloro-2-propene-1-ol + NAD+ <=> cis-3-Chloroallyl aldehyde + NADH + H+ (R05234, EC 1.1.1.1). Catalysed by acetaldehyde dehydrogenase / alcohol dehydrogenase: adhE.
